EMBL GEMs Marinobacter nanhaiticus D15 8W: Amino Acid Metabolism
Organism: Marinobacter nanhaiticus D15 8W
3 reactions and 4 genes.
The model file names no subsystems; reactions are grouped by the subsystem or pathway that their identifiers have in BiGG, VMH, KEGG or MetaCyc, so a group may be only a fragment of its pathway.

- L-Alanine + H2O + NAD+ -> H+ + NADH + Ammonium + Pyruvate in the cytosol. L-alanine dehydrogenase (EC 1.4.1.1), encoded by WP_004582033.1.
- N2-Acetyl-L-ornithine + L-Glutamate <-> N-Acetyl-L-glutamate + Ornithine in the cytosol. Ornithine transacetylase (EC 2.3.1.35), encoded by WP_004583343.1 or WP_004583361.1.
- L-Homoserine + O-Phospho-L-serine -> O-Phospho-L-homoserine + L-Serine in the cytosol. Phosphoserine:homoserine phosphotransferase, encoded by WP_004579752.1.